Organism: Lotus japonicus
Source: MapMan bin assignment (MapMan store resource 543)

Genes assigned to this bin (1):
- lotjagi1g1v0366400

MapMan bin: Cellular respiration > oxidative phosphorylation > NADH dehydrogenase complex > module Q (electron output) > component NQO6/PSST
Identifier: 2.4.1.2.3
Parent bin: Cellular respiration > oxidative phosphorylation > NADH dehydrogenase complex > module Q (electron output)
